A KEGG organism pathway
Organism: Yersinia entomophaga (Prokaryotes > Bacteria > Enterobacteria > Yersinia)
The steps and any description are KEGG's general ones. This genome's genes are matched to them by orthology.

Reaction sequence 1
(1) Pyruvate + Thiamin diphosphate => 2-(alpha-Hydroxyethyl)thiamine diphosphate. Pyruvate + Thiamin diphosphate <=> 2-(alpha-Hydroxyethyl)thiamine diphosphate + CO2 (R00014, EC 1.2.4.1). Catalysed by pyruvate dehydrogenase E1 component: aceE (PL78_14105).
(2) 2-(alpha-Hydroxyethyl)thiamine diphosphate + Enzyme N6-(lipoyl)lysine <=> [Dihydrolipoyllysine-residue acetyltransferase] S-acetyldihydrolipoyllysine + Thiamin diphosphate (R03270, EC 1.2.4.1). Catalysed by pyruvate dehydrogenase E1 component: aceE.
(3) [Dihydrolipoyllysine-residue acetyltransferase] S-acetyldihydrolipoyllysine => Acetyl-CoA + Enzyme N6-(dihydrolipoyl)lysine. Acetyl-CoA + Enzyme N6-(dihydrolipoyl)lysine <=> CoA + [Dihydrolipoyllysine-residue acetyltransferase] S-acetyldihydrolipoyllysine (R02569, EC 2.3.1.12). Catalysed by pyruvate dehydrogenase E2 component (dihydrolipoyllysine-residue acetyltransferase): aceF (PL78_14110).
  Alternative to steps 1-3: Pyruvate => Acetyl-CoA. Pyruvate + CoA + NAD+ <=> Acetyl-CoA + CO2 + NADH + H+ (R00209, EC 1.2.1.104). Catalysed by pyruvate dehydrogenase E1 component: aceE; dihydrolipoyl dehydrogenase: PL78_14115, PL78_07710; pyruvate dehydrogenase E2 component (dihydrolipoyllysine-residue acetyltransferase): aceF. Alternatively: 2 Reduced ferredoxin + Acetyl-CoA + CO2 + 2 H+ <=> 2 Oxidized ferredoxin + Pyruvate + CoA (R01196, EC 1.2.7.1). Catalysed by pyruvate-ferredoxin/flavodoxin oxidoreductase: PL78_05600. Alternatively: Pyruvate + CoA + Oxidized flavodoxin <=> Acetyl-CoA + CO2 + Reduced flavodoxin (R10866, EC 1.2.8.1). Catalysed by pyruvate-ferredoxin/flavodoxin oxidoreductase: PL78_05600.
(4) Enzyme N6-(dihydrolipoyl)lysine <=> Enzyme N6-(lipoyl)lysine. Enzyme N6-(dihydrolipoyl)lysine + NAD+ <=> Enzyme N6-(lipoyl)lysine + NADH + H+ (R07618, EC 1.8.1.4). Catalysed by dihydrolipoyl dehydrogenase: PL78_14115, PL78_07710.

Reaction sequence 2
(1) Octanoyl-[acp] => [Lipoyl-carrier protein E2]-N6-octanoyl-L-lysine. Octanoyl-[acp] + Lipoyl-carrier protein E2 <=> [Lipoyl-carrier protein E2]-N6-octanoyl-L-lysine + Acyl-carrier protein (R12427, EC 2.3.1.181). Catalysed by lipoyl(octanoyl) transferase: PL78_01095.
(2) [Lipoyl-carrier protein E2]-N6-octanoyl-L-lysine => Enzyme N6-(dihydrolipoyl)lysine. [Lipoyl-carrier protein E2]-N6-octanoyl-L-lysine + [Fe-S] cluster scaffold protein carrying a [4Fe-4S]2+ cluster + 2 S-Adenosyl-L-methionine + 2 Reduced [2Fe-2S] ferredoxin + 8 H+ <=> Enzyme N6-(dihydrolipoyl)lysine + [Fe-S] cluster scaffold protein + 2 Hydrogen sulfide + 4 Fe2+ + 2 L-Methionine + 2 5'-Deoxyadenosine + 2 Oxidized [2Fe-2S] ferredoxin (R12423, EC 2.8.1.8). Catalysed by lipoyl synthase: PL78_01090.
(3) From the substrate of step 1: Octanoyl-[acp] => [Glycine cleavage system H]-N6-octanoyl-L-lysine. Octanoyl-[acp] + Glycine cleavage system H <=> [Glycine cleavage system H]-N6-octanoyl-L-lysine + Acyl-carrier protein (R12428, EC 2.3.1.181). Catalysed by lipoyl(octanoyl) transferase: PL78_01095.
(4) [Glycine cleavage system H]-N6-octanoyl-L-lysine => Dihydrolipoylprotein. [Glycine cleavage system H]-N6-octanoyl-L-lysine + [Fe-S] cluster scaffold protein carrying a [4Fe-4S]2+ cluster + 2 S-Adenosyl-L-methionine + 2 Reduced [2Fe-2S] ferredoxin + 8 H+ <=> Dihydrolipoylprotein + [Fe-S] cluster scaffold protein + 2 Hydrogen sulfide + 4 Fe2+ + 2 L-Methionine + 2 5'-Deoxyadenosine + 2 Oxidized [2Fe-2S] ferredoxin (R12424, EC 2.8.1.8). Catalysed by lipoyl synthase: PL78_01090.

Reaction sequence 3
(1) Glycine + Lipoylprotein <=> [Protein]-S8-aminomethyldihydrolipoyllysine + CO2 (R03425, EC 1.4.4.2). Catalysed by glycine cleavage system P protein (glycine dehydrogenase): PL78_09070.
(2) [Protein]-S8-aminomethyldihydrolipoyllysine + Tetrahydrofolate <=> Dihydrolipoylprotein + 5,10-Methylenetetrahydrofolate + Ammonia (R04125, EC 2.1.2.10). Catalysed by glycine cleavage system T protein (aminomethyltransferase): gcvT (PL78_09080).
(3) Dihydrolipoylprotein <=> Lipoylprotein. Dihydrolipoylprotein + NAD+ <=> Lipoylprotein + NADH + H+ (R03815, EC 1.8.1.4). Catalysed by dihydrolipoyl dehydrogenase: PL78_14115, PL78_07710.
(4) From the substrate of step 2: Glycine + Tetrahydrofolate => Ammonia + 5,10-Methylenetetrahydrofolate. Glycine + Tetrahydrofolate + NAD+ <=> 5,10-Methylenetetrahydrofolate + Ammonia + CO2 + NADH + H+ (R01221, EC 1.4.1.27). Catalysed by glycine cleavage system P protein (glycine dehydrogenase): PL78_09070; dihydrolipoyl dehydrogenase: PL78_14115, PL78_07710; glycine cleavage system T protein (aminomethyltransferase): gcvT; glycine cleavage system H protein: PL78_09075.

Further reactions
  2-Oxoglutarate + Thiamin diphosphate => 3-Carboxy-1-hydroxypropyl-ThPP. 2-Oxoglutarate + Thiamin diphosphate <=> 3-Carboxy-1-hydroxypropyl-ThPP + CO2 (R00621, EC 1.2.4.2). Catalysed by 2-oxoglutarate dehydrogenase E1 component: PL78_01455.
  3-Carboxy-1-hydroxypropyl-ThPP + Enzyme N6-(lipoyl)lysine <=> [Dihydrolipoyllysine-residue succinyltransferase] S-succinyldihydrolipoyllysine + Thiamin diphosphate (R03316, EC 1.2.4.2). Catalysed by 2-oxoglutarate dehydrogenase E1 component: PL78_01455.
  [Dihydrolipoyllysine-residue succinyltransferase] S-glutaryldihydrolipoyllysine => Enzyme N6-(dihydrolipoyl)lysine + Glutaryl-CoA. Glutaryl-CoA + Enzyme N6-(dihydrolipoyl)lysine <=> CoA + [Dihydrolipoyllysine-residue succinyltransferase] S-glutaryldihydrolipoyllysine (R02571, EC 2.3.1.61). Catalysed by 2-oxoglutarate dehydrogenase E2 component (dihydrolipoamide succinyltransferase): PL78_01460.
  [Dihydrolipoyllysine-residue succinyltransferase] S-succinyldihydrolipoyllysine => Succinyl-CoA + Enzyme N6-(dihydrolipoyl)lysine. Succinyl-CoA + Enzyme N6-(dihydrolipoyl)lysine <=> CoA + [Dihydrolipoyllysine-residue succinyltransferase] S-succinyldihydrolipoyllysine (R02570, EC 2.3.1.61). Catalysed by 2-oxoglutarate dehydrogenase E2 component (dihydrolipoamide succinyltransferase): PL78_01460.
  (R)-Lipoate => Lipoyl-AMP. ATP + (R)-Lipoate <=> Diphosphate + Lipoyl-AMP (R07770, EC 6.3.1.20). Catalysed by lipoate---protein ligase: lplA (PL78_06070).
  Octanoic acid => [Lipoyl-carrier protein E2]-N6-octanoyl-L-lysine. ATP + Octanoic acid + Lipoyl-carrier protein E2 <=> [Lipoyl-carrier protein E2]-N6-octanoyl-L-lysine + AMP + Diphosphate (R12429, EC 6.3.1.20). Catalysed by lipoate---protein ligase: lplA.
  (R)-Lipoate => Lipoylprotein. ATP + (R)-Lipoate + Glycine cleavage system H <=> Lipoylprotein + AMP + Diphosphate (R12433, EC 6.3.1.20). Catalysed by lipoate---protein ligase: lplA.
  Dihydrolipoate => Dihydrolipoyl-AMP. ATP + Dihydrolipoate <=> Dihydrolipoyl-AMP + Diphosphate (R12434). Catalysed by lipoate---protein ligase: lplA.
  (R)-Lipoate => Enzyme N6-(lipoyl)lysine. ATP + (R)-Lipoate + Lipoyl-carrier protein E2 <=> Enzyme N6-(lipoyl)lysine + AMP + Diphosphate (R12449, EC 6.3.1.20). Catalysed by lipoate---protein ligase: lplA.

Name of this pathway: Lipoic acid metabolism - Yersinia entomophaga
KEGG pathway yeg00785
Class: Metabolism > Metabolism of cofactors and vitamins

Modules complete in this genome
  Glycine cleavage system (M00621)
  Pyruvate oxidation, pyruvate => acetyl-CoA (M00307)
  Lipoic acid biosynthesis, plants and bacteria, octanoyl-ACP => dihydrolipoyl-E2/H (M00881)
